L-lysine degradation via saccharopine pathway in Leptospira ryugenii

Class: Amino-acid degradation. Proteins placed by automatic annotation (unreviewed entries).

Sub-pathway: glutaryl-CoA from L-lysine
Step 6 of 6: dihydrolipoyllysine-residue succinyltransferase (EC 2.3.1.61). Genes: aceF (LPTSP4_12980, A0A2P2DYS2)
  N(6)-[(R)-dihydrolipoyl]-L-lysyl-[protein] + succinyl-CoA = N(6)-[(R)-S(8)-succinyldihydrolipoyl]-L-lysyl-[protein] + CoA [RHEA:15213]
